Pathway: Glycerophospholipid metabolism - Aquirufa antheringensis
KEGG pathway aanh00564
Organism: Aquirufa antheringensis (Prokaryotes > Bacteria > Bacteroidota > Aquirufa)
The steps and any description are KEGG's general ones. This genome's genes are matched to them by orthology.
Class: Metabolism > Lipid metabolism

Phosphatidylethanolamine (PE) biosynthesis, PA => PS => PE (module M00093, complete in this genome):
1) Phosphatidate => CDP-diacylglycerol. CTP + Phosphatidate <=> Diphosphate + CDP-diacylglycerol (R01799, EC 2.7.7.41). Catalysed by phosphatidate cytidylyltransferase: G9X63_07970.
2) CDP-diacylglycerol => Phosphatidylserine. CDP-diacylglycerol + L-Serine <=> CMP + Phosphatidylserine (R01800, EC 2.7.8.8). Catalysed by CDP-diacylglycerol---serine O-phosphatidyltransferase: pssA (G9X63_09060).
3) Phosphatidylserine => Phosphatidylethanolamine. Phosphatidylserine <=> Phosphatidylethanolamine + CO2 (R02055, EC 4.1.1.65). Catalysed by phosphatidylserine decarboxylase: G9X63_01630.

Further reactions:
- sn-Glycerol 3-phosphate <=> Glycerone phosphate. sn-Glycerol 3-phosphate + NAD+ <=> Glycerone phosphate + NADH + H+ (R00842, EC 1.1.1.94). Catalysed by glycerol-3-phosphate dehydrogenase (NAD(P)+): G9X63_06850.
- sn-Glycerol 3-phosphate <=> Glycerone phosphate. sn-Glycerol 3-phosphate + NADP+ <=> Glycerone phosphate + NADPH + H+ (R00844, EC 1.1.1.94). Catalysed by glycerol-3-phosphate dehydrogenase (NAD(P)+): G9X63_06850.
- sn-Glycerol 3-phosphate <=> Glycerone phosphate. sn-Glycerol 3-phosphate + FAD <=> Glycerone phosphate + FADH2 (R00848, EC 1.1.5.3). Catalysed by glycerol-3-phosphate dehydrogenase: G9X63_06945.
- sn-Glycerol 3-phosphate => 1-Acyl-sn-glycerol 3-phosphate. Acyl phosphate + sn-Glycerol 3-phosphate <=> 1-Acyl-sn-glycerol 3-phosphate + Orthophosphate (R12241, EC 2.3.1.275). Catalysed by acyl phosphate:glycerol-3-phosphate acyltransferase: plsY (G9X63_02460).

Modules complete in this genome:
- Phosphatidylethanolamine (PE) biosynthesis, PA => PS => PE (M00093)
